EMBL GEMs Alishewanella agri BL06: Glutamate metabolism
Organism: Alishewanella agri BL06
7 reactions and 8 genes.
The model file names no subsystems; reactions are grouped by the subsystem or pathway that their identifiers have in BiGG, VMH, KEGG or MetaCyc, so a group may be only a fragment of its pathway.

1. Glutaminase (GLUNpp), EC 6.3.5.5
   L-Glutamine + H2O => L-Glutamate + Ammonium  (periplasm)
   Genes: WP_008983598.1

2. Glutamine synthetase (GLNS), EC 6.3.1.2
   ATP + L-Glutamate + Ammonium => ADP + L-Glutamine + H+ + Phosphate  (cytosol)
   Genes: WP_008984529.1

3. Glutaminase (GLUN), EC 6.3.5.5
   L-Glutamine + H2O => L-Glutamate + Ammonium  (cytosol)
   Genes: WP_008983258.1

4. Glutamate Decarboxylase (GLUDC), EC 4.1.1.15
   L-Glutamate + H+ => 4-Aminobutanoate + CO2  (cytosol)
   Genes: WP_008984869.1

5. Glutamate dehydrogenase  NAD (GLUDxi), EC 1.4.1.4
   L-Glutamate + H2O + NAD+ => 2-Oxoglutarate + H+ + NADH + Ammonium  (cytosol)
   Genes: WP_008983632.1

6. Glutamate dehydrogenase (NADP) (GLUDy), EC 1.4.1.4
   L-Glutamate + H2O + NADP+ <=> 2-Oxoglutarate + H+ + NADPH + Ammonium  (cytosol)
   Genes: WP_008985909.1

7. Glutamate synthase (NADPH) (GLUSy), EC 1.4.1.13
   2-Oxoglutarate + L-Glutamine + H+ + NADPH => 2 L-Glutamate + NADP+  (cytosol)
   Genes: WP_008985845.1 and WP_008985846.1